Cell wall organisation > hemicellulose > xylan > biosynthesis
Solanum lycopersicum, MapMan bin assignment (MapMan store resource 539)

Identifier: 21.2.2.1
Parent bin: Cell wall organisation > hemicellulose > xylan
Child terms with annotated genes: Cell wall organisation > hemicellulose > xylan > biosynthesis > galacturonosyltransferase (10); Cell wall organisation > hemicellulose > xylan > biosynthesis > glucuronosyltransferase activities (7); Cell wall organisation > hemicellulose > xylan > biosynthesis > xylosyltransferase activities (9)

Cell wall organisation > hemicellulose > xylan > biosynthesis > galacturonosyltransferase (10):
LOC101247911, LOC101254301, LOC101262558, LOC101265190, LOC101266460, LOC101267348, Solyc02g065530, Solyc02g089880, Solyc05g006510, Solyc05g009820

Cell wall organisation > hemicellulose > xylan > biosynthesis > glucuronosyltransferase activities (7):
Solyc01g098970, Solyc01g098960, LOC101263017, LOC101260603, LOC101255391, LOC101260637, Solyc11g005760

Cell wall organisation > hemicellulose > xylan > biosynthesis > xylosyltransferase activities (9):
- LOC543796 (probable beta-1,4-xylosyltransferase IRX9H)
- LOC101250897 (probable beta-1,4-xylosyltransferase IRX10L)
- Solyc09g007420
- LOC101252560 (probable beta-1,4-xylosyltransferase IRX10L)
- LOC101247584 (probable beta-1,4-xylosyltransferase IRX9H)
- Solyc08g068430
- Solyc01g020130
- LOC101253484 (probable beta-1,4-xylosyltransferase IRX10L)
- pglcat8 (glycosyltransferase)
